One subsystem of KBase model GCF_000725365.1, a genome-scale metabolic model of Terribacillus saccharophilus: 12 reactions and 14 genes.
The model file names no subsystems; reactions are grouped by the subsystem or pathway that their identifiers have in BiGG, VMH, KEGG or MetaCyc, so a group may be only a fragment of its pathway.

1. 5-Amino-2-oxopentanoate:2-oxoglutarate aminotransferase, EC 2.6.1.9
   2-Oxoglutarate + L-histidinol-phosphate <-> L-Glutamate + imidazole acetol-phosphate  (cytosol)
   Genes: hisC
   KEGG R03243

2. N-Formyl-L-glutamate amidohydrolase, EC 3.5.1.68
   H2O + N-Formyl-L-glutamate <-> L-Glutamate + Formate  (cytosol)
   Genes: GZ22_RS05185
   KEGG R00525

3. 1-(5-phospho-D-ribosyl)-ATP:diphosphate phospho-alpha-D-ribosyl-transferase, EC 2.4.2.17
   ATP + PRPP -> PPi + H+ + Phosphoribosyl-ATP  (cytosol)
   Genes: hisG
   KEGG R01071

4. Phosphoribosyl-ATP pyrophosphohydrolase, EC 3.6.1.31
   H2O + Phosphoribosyl-ATP -> PPi + 2 H+ + Phosphoribosyl-AMP  (cytosol)
   Genes: hisIE
   KEGG R04035

5. 1-(5-phospho-D-ribosyl)-AMP 1,6-hydrolase, EC 3.5.4.19
   H2O + Phosphoribosyl-AMP <-> phosphoribosylformiminoaicar-phosphate  (cytosol)
   Genes: hisIE
   KEGG R04037

6. N-(5'-Phospho-D-ribosylformimino)-5-amino-1- (5''-phospho-D-ribosyl)-4-imidazolecarboxamide ketol-isomerase, EC 5.3.1.16
   H+ + phosphoribosylformiminoaicar-phosphate <-> phosphoribulosylformimino-AICAR-phosphate  (cytosol)
   Genes: hisA
   KEGG R04640

7. Imidazole-glycerol-3-phosphate synthase, EC 2.4.2.-, 4.1.3.-, 4.3.2.10
   L-Glutamine + phosphoribulosylformimino-AICAR-phosphate -> L-Glutamate + 2 H+ + D-erythro-imidazol-glycerol-phosphate + AICAR  (cytosol)
   Genes: hisF and hisH
   KEGG R04558

8. D-erythro-1-(Imidazol-4-yl)glycerol 3-phosphate hydro-lyase, EC 4.2.1.19
   D-erythro-imidazol-glycerol-phosphate -> H2O + imidazole acetol-phosphate  (cytosol)
   Genes: hisB
   KEGG R03457

9. L-Histidinol-phosphate phosphohydrolase, EC 3.1.3.15
   H2O + L-histidinol-phosphate -> Phosphate + L-Histidinol  (cytosol)
   Genes: GZ22_RS11450 and hisJ
   KEGG R03013

10. L-Histidinol:NAD+ oxidoreductase, EC 1.1.1.23
   NAD + L-Histidinol <-> NADH + H+ + L-Histidinal  (cytosol)
   Genes: hisD
   KEGG R03012

11. L-Histidinal:NAD+ oxidoreductase, EC 1.1.1.23
   H2O + NAD + L-Histidinal -> NADH + 2 H+ + L-Histidine  (cytosol)
   Genes: hisD
   KEGG R01163

12. Imidazole acetaldehyde:NAD+ oxidoreductase, EC 1.2.1.3
   H2O + NAD + Imidazole acetaldehyde -> NADH + 2 H+ + 4-Imidazoleacetate  (cytosol)
   Genes: GZ22_RS00660 and GZ22_RS13675 and GZ22_RS04095
   KEGG R04065

Subsystem: Histidine metabolism